Gut microbiome atlas model msp_1148: Steroid hormone biosynthesis
Organism: unclassified Bacteroides (metagenomic species pangenome msp_1148)
4 reactions.
The model file names no subsystems; reactions are grouped by the subsystem or pathway that their identifiers have in BiGG, VMH, KEGG or MetaCyc, so a group may be only a fragment of its pathway.

- H2O + Dehydroepiandrosterone sulfate -> Sulfate + H+ + DHA in the cytosol. 3beta-Hydroxyandrost-5-en-17-one 3-sulfate sulfohydrolase (EC 3.1.6.2), no gene assigned.
- Sulfate + Cholesterol <-> H2O + Cholesterol sulfate in the cytosol. Cholesterol-sulfate sulfohydrolase (EC 3.1.6.2), no gene assigned.
- Sulfate + Pregnenolone <-> H2O + Pregnenolone sulfate in the cytosol. Pregnenolone-sulfate sulfohydrolase (EC 3.1.6.2), no gene assigned.
- H2O + Estrone 3-sulfate -> Sulfate + H+ + Estrone in the cytosol. Estrone 3-sulfate sulfohydrolase (EC 3.1.6.1), no gene assigned.